Mannan Metabolism in Paenibacillus yonginensis DCY84
Subsystem of EMBL GEMs Paenibacillus yonginensis DCY84, a genome-scale metabolic model of Paenibacillus yonginensis DCY84. It holds 3 reactions and 1 gene.
The model file names no subsystems; reactions are grouped by the subsystem or pathway that their identifiers have in BiGG, VMH, KEGG or MetaCyc, so a group may be only a fragment of its pathway.

reaction | equation | compartment | EC | gene rule | PMID
Mannase | H2O + Mannotetraose -> D-Mannose + Mannotriose (beta-1,4) | cytosol | - | WP_068697386.1 | -
Mannase | H2O + Mannotriose (beta-1,4) -> D-Mannose + Mannobiose (beta-1,4) | cytosol | - | WP_068697386.1 | -
Mannase | H2O + Mannobiose (beta-1,4) -> 2 D-Mannose | cytosol | - | WP_068697386.1 | -